Organism: Chondrus crispus
Source: MapMan bin assignment (Mercator4 X4, Ensembl Plants 39)

Genes assigned to this bin (1):
- CHC_T00004504001 (hypothetical protein)

MapMan bin: Cell wall > lignin > monolignol synthesis > caffeoyl-CoA 3-O-methyltransferase (CCoA-OMT)
Identifier: 21.6.1.4
Parent bin: Cell wall > lignin > monolignol synthesis
